3-deoxy-D-manno-octulosonate biosynthesis in Psychrobacter arcticus 273-4

Class: Carbohydrate biosynthesis. Proteins placed by automatic annotation (unreviewed entries).

Sub-pathway: 3-deoxy-D-manno-octulosonate from D-ribulose 5-phosphate
Step 2 of 3: 3-deoxy-8-phosphooctulonate synthase (EC 2.5.1.55). Genes: kdsA (Psyc_1640, Q4FR70)
  D-arabinose 5-phosphate + phosphoenolpyruvate + H2O = 3-deoxy-alpha-D-manno-2-octulosonate-8-phosphate + phosphate [RHEA:14053]
